Chorismate biosynthesis in Oliverpabstia intestinalis

Class: Metabolic intermediate biosynthesis. Proteins placed by automatic annotation (unreviewed entries).

Sub-pathway: chorismate from D-erythrose 4-phosphate and phosphoenolpyruvate
Step 1 of 7: 3-deoxy-7-phosphoheptulonate synthase (EC 2.5.1.54). Genes: FYJ57_00410 (A0A7X2P0P3), FYJ57_10100 (A0A7X2P3Z4)
  D-erythrose 4-phosphate + phosphoenolpyruvate + H2O = 7-phospho-2-dehydro-3-deoxy-D-arabino-heptonate + phosphate [RHEA:14717]
Step 2 of 7: 3-dehydroquinate synthase (EC 4.2.3.4). Genes: aroB (FYJ57_01100, A0A7X2P0N2)
  7-phospho-2-dehydro-3-deoxy-D-arabino-heptonate = 3-dehydroquinate + phosphate [RHEA:21968]
Step 3 of 7: 3-dehydroquinate dehydratase (EC 4.2.1.10). Genes: aroD (FYJ57_09195, A0A7X2TLP4)
  3-dehydroquinate = 3-dehydroshikimate + H2O [RHEA:21096]
Step 4 of 7: shikimate dehydrogenase (NADP(+)) (EC 1.1.1.25); quinate/shikimate dehydrogenase [NAD(P)(+)] (EC 1.1.1.282); quinate/shikimate dehydrogenase (NAD(+)) (EC 1.1.1.24). Genes: aroE (FYJ57_09185, A0A7X2TKY0)
  shikimate + NADP(+) = 3-dehydroshikimate + NADPH + H(+) [RHEA:17737]
  L-quinate + NAD(+) = 3-dehydroquinate + NADH + H(+) [RHEA:22364]
  shikimate + NAD(+) = 3-dehydroshikimate + NADH + H(+) [RHEA:17741]
Step 5 of 7: shikimate kinase (EC 2.7.1.71). Genes: aroK (FYJ57_00355, A0A7X2TJB2), aroK (FYJ57_09175, A0A7X2TM37)
  shikimate + ATP = 3-phosphoshikimate + ADP + H(+) [RHEA:13121]
Step 6 of 7: 3-phosphoshikimate 1-carboxyvinyltransferase (EC 2.5.1.19). Genes: aroA (FYJ57_01730, A0A7X2TJL2)
  3-phosphoshikimate + phosphoenolpyruvate = 5-O-(1-carboxyvinyl)-3-phosphoshikimate + phosphate [RHEA:21256]
Step 7 of 7: chorismate synthase (EC 4.2.3.5). Genes: aroC (FYJ57_07680, A0A7X2P347)
  5-O-(1-carboxyvinyl)-3-phosphoshikimate = chorismate + phosphate [RHEA:21020]
